Purine salvage in Nitratiruptor SB155-2

Genome GCF_000010325.1 (Campylobacterota); 2 of 5 orthologous groups present.

- Apt, Adenine/guanine phosphoribosyltransferases (COG0503; EC 2.4.2.7): NIS_RS03875 (WP_012082084.1, 182 aa)
  AMP + diphosphate = 5-phospho-alpha-D-ribose 1-diphosphate + adenine
- Hpt1, Hypoxanthine phosphoribosyltransferase (COG2236; EC  2.4.2.8;EC 2.4.2.22): NIS_RS03550 (WP_012082026.1, 150 aa)
  IMP + diphosphate = hypoxanthine + 5-phospho-alpha-D-ribose 1-diphosphate; XMP + diphosphate = xanthine + 5-phospho-alpha-D-ribose 1-diphosphate
Not found in this genome: DeoD (COG0813), XapA (COG0005), HptA (COG0634)
